TCA cycle (plant)

Organism: Actinidia chinensis
Source: Plant Reactome R-ACH-1119533; GO: tricarboxylic acid cycle (GO:0006099)

Inferred computationally, by protein orthology, from the curated rice pathway; names of forms and residue numbers follow that pathway's proteins.

Parent pathway: Generation of precursor metabolites and energy

Steps in order:

Step 1. isocitrate + NAD+ => 2-oxoglutarate + CO2 + NADH + H+
Inputs: ISCIT + NAD+
Outputs: 2OG + CO2 + NADH + H+
Compartment: mitochondrial matrix
Catalysed by: IDH (NAD) complex, isocitrate dehydrogenase (NAD+) activity (EC 1.1.1.41)
Where:
  ISCIT = D-threo-isocitrate(3-)
  2OG = 2-oxoglutarate(2-)
  IDH (NAD) complex = complex of Homologues of IDH (NAD) r2 (LOC_OS04G40310.1, Homologues of IDH (NAD) c (LOC_OS01G16900.1)
  Homologues of IDH (NAD) r2 (LOC_OS04G40310.1 = any of CEY00_Acc24393, CEY00_Acc10859, CEY00_Acc07211, CEY00_Acc05265
  Homologues of IDH (NAD) c (LOC_OS01G16900.1) = any of CEY00_Acc08480, CEY00_Acc24757
Followed by: step 2

Step 2. 2-oxoglutarate + coA-SH + NAD+ => succinyl-CoA + CO2 + NADH + H+
Inputs: 2OG + CoA-SH + NAD+
Outputs: SUCC-CoA + CO2 + NADH + H+
Compartment: mitochondrial matrix
Catalysed by: OGDH complex, obsolete oxoglutarate dehydrogenase (NAD+) activity (EC 1.2.1.105)
Where:
  CoA-SH = coenzyme A(4-)
  SUCC-CoA = succinyl-CoA(5-)
  OGDH complex = complex of Homologues of 2-oxoglutarate dehydrogenase E1 component putative 2, Homologues of 2-oxoglutarate dehydrogenase E2 component putative, Homologues of LPDE3-1 (LOC_OS01G22520.1)
  Homologues of 2-oxoglutarate dehydrogenase E1 component putative 2 = any of CEY00_Acc01653, CEY00_Acc02898
  Homologues of 2-oxoglutarate dehydrogenase E2 component putative = any of CEY00_Acc33309, CEY00_Acc26323, CEY00_Acc25022, CEY00_Acc20548, CEY00_Acc19397
  Homologues of LPDE3-1 (LOC_OS01G22520.1) = any of LPDE3-1 (LOC_OS01G22520.1) (CEY00_Acc24515), LPDE3-1 (LOC_OS01G22520.1) (CEY00_Acc22910), LPDE3-1 (LOC_OS01G22520.1) (CEY00_Acc27093)
Followed by: step 3

Step 3. succinyl-CoA + ADP + orthophosphate => succinate + ATP + CoA-SH
Inputs: SUCC-CoA + ADP + Pi
Outputs: SUCCA + ATP + CoA-SH
Compartment: mitochondrial matrix
Catalysed by: SCS dimer, succinate-CoA ligase (ADP-forming) activity (EC 6.2.1.5)
Where:
  SUCCA = succinate(2-)
  SCS dimer = complex of Homologues of SCS alpha (LOC_OS07G38970.1), Homologues of SCS beta (LOC_OS02G40830.1)
  Homologues of SCS alpha (LOC_OS07G38970.1) = any of CEY00_Acc14002, CEY00_Acc32882
  Homologues of SCS beta (LOC_OS02G40830.1) = any of CEY00_Acc14659, CEY00_Acc25634
Followed by: step 4

Step 4. succinate + ubiquinone => fumarate + ubiquinol
Inputs: SUCCA [mitochondrial matrix] + CoQ [mitochondrial inner membrane]
Outputs: FUMA [mitochondrial matrix] + QH2 [mitochondrial inner membrane]
Catalysed by: SDH complex [mitochondrial inner membrane], succinate dehydrogenase (quinone) activity (EC 1.3.5.1)
Where:
  CoQ = coenzyme Q10
  FUMA = fumarate(2-)
  QH2 = ubiquinol
  SDH complex = complex of Homologues of SDH1 (LOC_OS07G04240.1), Homologues of SDH2-1 (LOC_OS08G02640.1), Ghost homologue of SDH3 subunits, Ghost homologue of SDH4 (LOC_Os01g70980)
  Homologues of SDH1 (LOC_OS07G04240.1) = any of CEY00_Acc10438, CEY00_Acc00985
  Homologues of SDH2-1 (LOC_OS08G02640.1) = any of CEY00_Acc05612, CEY00_Acc30575
Followed by: step 5

Step 5. fumarate + H2O <=> malate
Inputs: FUMA + H2O
Outputs: MAL
Compartment: mitochondrial matrix
Catalysed by: CEY00_Acc29733, fumarate hydratase activity (EC 4.2.1.2)
Where:
  MAL = (S)-malate(2-)
Followed by: step 6, step 8

Step 6. malate + NAD+ <=> oxaloacetate + NADH + H+
Inputs: MAL + NAD+
Outputs: OA + NADH + H+
Compartment: mitochondrial matrix
Catalysed by: Homologues of MDH1 (LOC_OS01G46070.1), L-malate dehydrogenase (NAD+) activity (EC 1.1.1.37)
Where:
  OA = oxaloacetate(2-)
  Homologues of MDH1 (LOC_OS01G46070.1) = any of CEY00_Acc26444, CEY00_Acc21737, CEY00_Acc19122
Followed by: step 7

Step 7. oxaloacetate + acetyl-CoA + H2O => citrate + CoA-SH
Inputs: OA + Ac-CoA + H2O
Outputs: CIT + CoA-SH
Compartment: mitochondrial matrix
Catalysed by: Homologues of citrate synthase (LOC_OS02G10070.1), obsolete citrate (Si)-synthase activity (EC 2.3.3.1)
Where:
  Ac-CoA = acetyl-CoA(4-)
  CIT = citrate(3-)
  Homologues of citrate synthase (LOC_OS02G10070.1) = any of CEY00_Acc16182, CEY00_Acc17123, CEY00_Acc07733
Follows, from another pathway: pyruvate + CoA-SH + NAD+ => acetyl-CoA + CO2 + NADH + H+ (in Mitochondrial pyruvate metabolism)

Step 8. MAL [mitochondrial matrix]->PYR [mitochondrial matrix]
Inputs: MAL + NAD+
Outputs: PYR + NADH + H+ + CO2
Compartment: mitochondrial matrix
Catalysed by: Malate dehydrogenase (decarboxylating), malate dehydrogenase (decarboxylating) (NAD+) activity (EC 1.1.1.39)
Where:
  PYR = pyruvate
  Malate dehydrogenase (decarboxylating) = any of Homologues of Malate dehydrogenase (decarboxylating) (LOC_Os10g35960), Homologues of Malate dehydrogenase (decarboxylating) (LOC_Os07g31380)
  Homologues of Malate dehydrogenase (decarboxylating) (LOC_Os10g35960) = any of CEY00_Acc14575, CEY00_Acc09105
  Homologues of Malate dehydrogenase (decarboxylating) (LOC_Os07g31380) = any of CEY00_Acc17177, CEY00_Acc09404

Members (35): CEY00_Acc00985, CEY00_Acc01653, CEY00_Acc02898, CEY00_Acc05265, CEY00_Acc05612, CEY00_Acc07211, CEY00_Acc07733, CEY00_Acc08480, CEY00_Acc09105, CEY00_Acc09404, CEY00_Acc10438, CEY00_Acc10859, CEY00_Acc14002, CEY00_Acc14575, CEY00_Acc14659, CEY00_Acc16182, CEY00_Acc17123, CEY00_Acc17177, CEY00_Acc19122, CEY00_Acc19397, CEY00_Acc20548, CEY00_Acc21737, CEY00_Acc22910, CEY00_Acc24393, CEY00_Acc24515, CEY00_Acc24757, CEY00_Acc25022, CEY00_Acc25634, CEY00_Acc26323, CEY00_Acc26444, CEY00_Acc27093, CEY00_Acc29733, CEY00_Acc30575, CEY00_Acc32882, CEY00_Acc33309